Pantothenate and CoA biosynthesis - Streptomyces tendae
KEGG pathway stee00770
Organism: Streptomyces tendae (Prokaryotes > Bacteria > Actinomycetota > Streptomyces)
Genes are placed on KEGG's reference pathway by orthology. The organism may not use every step.
Only part of this genome's gene assignments is listed here.
Class: Metabolism > Metabolism of cofactors and vitamins

## Coenzyme A biosynthesis, pantothenate => CoA (module M00120, complete in this genome)
1) Pantothenate => D-4'-Phosphopantothenate. Reaction R03018.
2) D-4'-Phosphopantothenate => (R)-4'-Phosphopantothenoyl-L-cysteine. CTP + D-4'-Phosphopantothenate + L-Cysteine <=> CMP + Diphosphate + (R)-4'-Phosphopantothenoyl-L-cysteine (R04231, EC 6.3.2.5). Catalysed by phosphopantothenoylcysteine decarboxylase / phosphopantothenate---cysteine ligase: coaBC (F3L20_10490).
3) (R)-4'-Phosphopantothenoyl-L-cysteine => Pantetheine 4'-phosphate. (R)-4'-Phosphopantothenoyl-L-cysteine <=> Pantetheine 4'-phosphate + CO2 (R03269, EC 4.1.1.36). Catalysed by phosphopantothenoylcysteine decarboxylase / phosphopantothenate---cysteine ligase: coaBC.
4) Pantetheine 4'-phosphate <=> Dephospho-CoA. ATP + Pantetheine 4'-phosphate <=> Diphosphate + Dephospho-CoA (R03035, EC 2.7.7.3). Catalysed by pantetheine-phosphate adenylyltransferase: coaD (F3L20_07095).
5) Dephospho-CoA => CoA. Reaction R00130.

## Pantothenate biosynthesis, valine/L-aspartate => pantothenate (module M00119, partly present)
1) L-Valine <=> 3-Methyl-2-oxobutanoic acid. L-Valine + 2-Oxoglutarate <=> 3-Methyl-2-oxobutanoic acid + L-Glutamate (R01214, EC 2.6.1.42). Catalysed by branched-chain amino acid aminotransferase: F3L20_06845, F3L20_10150.
2) 3-Methyl-2-oxobutanoic acid => 2-Dehydropantoate. Reaction R01226.
3) 2-Dehydropantoate <=> (R)-Pantoate. Reaction R02472.
4) New starting compound: L-Aspartate => beta-Alanine. L-Aspartate <=> beta-Alanine + CO2 (R00489, EC 4.1.1.11). Catalysed by aspartate 1-decarboxylase: F3L20_15800.
5) (R)-Pantoate + beta-Alanine => Pantothenate. ATP + (R)-Pantoate + beta-Alanine <=> AMP + Diphosphate + Pantothenate (R02473, EC 6.3.2.1). Catalysed by pantoate--beta-alanine ligase: F3L20_01915.

## Further reactions
3-Aminopropanal => beta-Alanine. 3-Aminopropanal + NAD+ + H2O <=> beta-Alanine + NADH + H+ (R00904, EC 1.2.1.3). Catalysed by aldehyde dehydrogenase (NAD+): F3L20_01750, F3L20_04395, F3L20_09300, F3L20_32185, F3L20_33550.
Pyruvate => (S)-2-Acetolactate. (S)-2-Acetolactate + CO2 <=> 2 Pyruvate (R00226, EC 2.2.1.6). Catalysed by acetolactate synthase I/II/III large subunit: F3L20_06790, F3L20_27160; acetolactate synthase I/III small subunit: ilvN (F3L20_06795).
(S)-2-Acetolactate => (R)-2,3-Dihydroxy-3-methylbutanoate. (R)-2,3-Dihydroxy-3-methylbutanoate + NADP+ <=> (S)-2-Acetolactate + NADPH + H+ (R04439, EC 1.1.1.86). Catalysed by ketol-acid reductoisomerase: ilvC (F3L20_06800).
(R)-2,3-Dihydroxy-3-methylbutanoate => 3-Methyl-2-oxobutanoic acid. (R)-2,3-Dihydroxy-3-methylbutanoate <=> 3-Methyl-2-oxobutanoic acid + H2O (R04441, EC 4.2.1.9). Catalysed by dihydroxy-acid dehydratase: ilvD (F3L20_02080).
5,6-Dihydrouracil => 3-Ureidopropionate. 5,6-Dihydrouracil + H2O <=> 3-Ureidopropionate (R02269, EC 3.5.2.2). Catalysed by dihydropyrimidinase: hydA (F3L20_13535).
3-Ureidopropionate => beta-Alanine. 3-Ureidopropionate + H2O <=> beta-Alanine + CO2 + Ammonia (R00905, EC 3.5.1.6). Catalysed by beta-ureidopropionase / N-carbamoyl-L-amino-acid hydrolase: F3L20_28620.

## Modules complete in this genome
Valine/isoleucine biosynthesis, pyruvate => valine / 2-oxobutanoate => isoleucine (M00019)
Coenzyme A biosynthesis, pantothenate => CoA (M00120)
